AGORA2 Escherichia sp 4 1 40B: Pentose phosphate pathway
Organism: Escherichia sp 4 1 40B
25 reactions and 22 genes.

1. Deoxyribokinase, EC 2.7.1.15
   ATP + 2-deoxy-D-ribose => 2-deoxy-D-ribose 5-phosphate(2-) + ADP + H+  (cytosol)
   Genes: 457401.3.peg.3933

2. 2-Deoxy-D-ribose-5-phosphate acetaldehyde-lyase, EC 4.1.2.4
   2-deoxy-D-ribose 5-phosphate(2-) <=> Acetaldehyde + Glyceraldehyde 3-phosphate  (cytosol)
   Genes: 457401.3.peg.3482

3. 2-dehydro-3-deoxy-D-gluconate-6-phosphate, EC 4.1.2.14
   2-Dehydro-3-deoxy-D-gluconate 6-phosphate <=> Glyceraldehyde 3-phosphate + Pyruvate  (cytosol)
   Genes: 457401.3.203_1.peg

4. Transaldolase, EC 2.2.1.2
   Glyceraldehyde 3-phosphate + Sedoheptulose 7-phosphate <=> D-Erythrose 4-phosphate + D-Fructose 6-phosphate  (cytosol)
   Genes: 457401.3.3512_41.peg or 457401.3.938_41.peg

5. Sedoheptulose 1,7-bisphosphate D-glyceraldehyde-3-phosphate-lyase, EC 4.1.2.13
   Sedoheptulose 1,7-bisphosphate <=> Dihydroxyacetone phosphate + D-Erythrose 4-phosphate  (cytosol)
   Genes: 457401.3.peg.2057 or 457401.3.peg.2613

6. Transketolase, EC 2.2.1.1
   D-Erythrose 4-phosphate + D-xylulose 5-phosphate(2-) <=> D-Fructose 6-phosphate + Glyceraldehyde 3-phosphate  (cytosol)
   Genes: 457401.3.2603_42.peg or 457401.3.937_42.peg

7. Transketolase, EC 2.2.1.1
   alpha-D-Ribose 5-phosphate + D-xylulose 5-phosphate(2-) <=> Glyceraldehyde 3-phosphate + Sedoheptulose 7-phosphate  (cytosol)
   Genes: 457401.3.2603_42.peg or 457401.3.937_42.peg

8. ATPSedoheptulose 7-phosphate 1-phosphotransferase, EC 2.7.1.11
   ATP + Sedoheptulose 7-phosphate => ADP + H+ + Sedoheptulose 1,7-bisphosphate  (cytosol)
   Genes: 457401.3.peg.4482

9. 2-Deoxy-D-Ribose 1-Phosphate 1, 5-Phosphomutase Ec:5.4.2.7
   2-Deoxy-D-ribose 1-phosphate <=> 2-deoxy-D-ribose 5-phosphate(2-)  (cytosol)
   Genes: 457401.3.peg.3484

10. glucose 6-phosphate dehydrogenase
   D-Glucose 6-phosphate + NADP+ => 6-phospho-D-glucono-1,5-lactone + H+ + NADPH  (cytosol)
   Genes: 457401.3.peg.201

11. 6-Phosphogluconolactonase, EC 3.1.1.31
   6-phospho-D-glucono-1,5-lactone + H2O => 6-Phospho-D-gluconate + H+  (cytosol)
   Genes: 457401.3.1754_32.peg

12. 6-phosphogluconate dehydratase, EC 4.2.1.12
   6-Phospho-D-gluconate => 2-Dehydro-3-deoxy-D-gluconate 6-phosphate + H2O  (cytosol)
   Genes: 457401.3.202_2.peg

13. Phosphogluconate Dehydrogenase, EC 1.1.1.351, 1.1.1.44
   6-Phospho-D-gluconate + NADP+ => CO2 + NADPH + D-ribulose 5-phosphate(2-)  (cytosol)
   Genes: 457401.3.2470_18.peg

14. Ribulose 5-Phosphate 3-Epimerase, EC 5.1.3.1
   D-ribulose 5-phosphate(2-) <=> D-xylulose 5-phosphate(2-)  (cytosol)
   Genes: 457401.3.peg.4320

15. Glucose dehydrogenase (ubiquinone-8 as acceptor), periplasmatic
   D-glucose [periplasm] + H2O [periplasm] + Ubiquinone-8 [cytosol] => D-gluconate [periplasm] + H+ [periplasm] + Ubiquinol-8 [cytosol]

16. D-gluconate:NAPD oxidoreductase, EC 1.1.1.215
   D-gluconate + NADP+ <=> 2-Dehydro-D-gluconate + H+ + NADPH  (cytosol)
   Genes: 457401.3.peg.4141

17. gluconokinase, EC 2.7.1.12
   ATP + D-gluconate => 6-Phospho-D-gluconate + ADP + H+  (cytosol)
   Genes: 457401.3.peg.4266

18. beta-D-Glucose:quinone 1-oxoreductase (menaquinone)
   beta D-glucose + Menaquinone 8 <=> Gluconolactone + Menaquinol 8  (cytosol)
   Genes: 457401.3.peg.3626

19. beta-D-Glucose:quinone 1-oxoreductase (ubiquinone), irreversible
   beta D-glucose + Ubiquinone-8 => Gluconolactone + Ubiquinol-8  (cytosol)
   Genes: 457401.3.peg.3626

20. Phosphopentomutase, EC 5.4.2.-, 5.4.2.2, 5.4.2.7
   alpha-D-Ribose 1-phosphate <=> alpha-D-Ribose 5-phosphate  (cytosol)
   Genes: 457401.3.peg.3484

21. Phosphoribosylpyrophosphate Synthetase, EC 2.7.6.1
   ATP + alpha-D-Ribose 5-phosphate <=> AMP + H+ + 5-Phospho-alpha-D-ribose 1-diphosphate  (cytosol)
   Genes: 457401.3.peg.1001

22. Ribokinase, EC 2.7.1.15
   ATP + D-ribose => ADP + H+ + alpha-D-Ribose 5-phosphate  (cytosol)
   Genes: 457401.3.peg.3933

23. D-Ribulokinase, EC 2.7.1.47
   ATP + D-ribulose => ADP + H+ + D-ribulose 5-phosphate(2-)  (cytosol)
   Genes: 457401.3.peg.3565

24. L-ribulokinase (L-ribulose), EC 2.7.1.16
   ATP + L-Ribulose => ADP + H+ + L-Ribulose 5-phosphate  (cytosol)
   Genes: 457401.3.peg.3565

25. Xylulokinase, EC 2.7.1.17
   ATP + D-xylulose => ADP + H+ + D-xylulose 5-phosphate(2-)  (cytosol)
   Genes: 457401.3.peg.4128

Genes: 457401.3.peg.3933, 457401.3.peg.3482, 457401.3.203_1.peg, 457401.3.202_2.peg, 457401.3.peg.2057, 457401.3.peg.2613, 457401.3.peg.201, 457401.3.peg.4141, 457401.3.2470_18.peg, 457401.3.peg.4266, 457401.3.peg.3626, 457401.3.peg.4482, 457401.3.1754_32.peg, 457401.3.peg.3484, 457401.3.peg.1001, 457401.3.peg.3565, 457401.3.peg.4320, 457401.3.3512_41.peg, 457401.3.938_41.peg, 457401.3.2603_42.peg, 457401.3.937_42.peg, 457401.3.peg.4128